MapMan bin: Protein homeostasis > ubiquitin-proteasome system > ubiquitin-fold protein deconjugation > RUB deconjugation > COP9 signalosome complex > component CSN6
Species: Erigeron canadensis
Database: MapMan bin assignment (PLAZA 5.0)
Identifier: 19.2.3.3.1.6
Parent bin: Protein homeostasis > ubiquitin-proteasome system > ubiquitin-fold protein deconjugation > RUB deconjugation > COP9 signalosome complex

Genes assigned to this bin (1):
- ECA240G3010
